Gluconeogenesis in Rhodoglobus vestalii

Class: Carbohydrate biosynthesis. Proteins placed by automatic annotation (unreviewed entries).

Member: phosphoenolpyruvate carboxykinase (GTP) (EC 4.1.1.32). Genes: pckG (FB472_0597, A0A8H2K506)
  oxaloacetate + GTP = phosphoenolpyruvate + GDP + CO2 [RHEA:10388]
Member: fructose-bisphosphatase (EC 3.1.3.11). Genes: FB472_0787 (A0A8H2K755)
  beta-D-fructose 1,6-bisphosphate + H2O = beta-D-fructose 6-phosphate + phosphate [RHEA:11064]
Member: pyruvate, water dikinase (EC 2.7.9.2). Genes: FB472_2226 (A0A8H2PYR1)
  pyruvate + ATP + H2O = phosphoenolpyruvate + AMP + phosphate + 2 H(+) [RHEA:11364]
Member: triose-phosphate isomerase (EC 5.3.1.1). Genes: tpiA (FB472_0148, A0A8H2K2Q0)
  D-glyceraldehyde 3-phosphate = dihydroxyacetone phosphate [RHEA:18585]
Member: pyruvate carboxylase (EC 6.4.1.1). Genes: FB472_0281 (A0A8H2PW24)
  hydrogencarbonate + pyruvate + ATP = oxaloacetate + ADP + phosphate + H(+) [RHEA:20844]
